# Glutathione metabolism - Bacteroides thetaiotaomicron VPI-5482
KEGG pathway bth00480
Organism: Bacteroides thetaiotaomicron VPI-5482 (Prokaryotes > Bacteria > Bacteroidota > Bacteroides)
The steps and any description are KEGG's general ones. This genome's genes are matched to them by orthology.
Class: Metabolism > Metabolism of other amino acids

Reactions
- Glutathione => Glutathione disulfide. Hydrogen peroxide + 2 Glutathione <=> Glutathione disulfide + 2 H2O (R00274, EC 1.11.1.9). Catalysed by glutathione peroxidase: BT_3971.
- Cys-Gly => Glycine + L-Cysteine. Cys-Gly + H2O <=> L-Cysteine + Glycine (R00899, EC 3.4.13.-). Catalysed by dipeptidase D: BT_1615, BT_4045.
- R-S-Cysteinylglycine => S-Substituted L-cysteine + Glycine. R-S-Cysteinylglycine + H2O <=> S-Substituted L-cysteine + Glycine (R04951, EC 3.4.13.-). Catalysed by dipeptidase D: BT_1615, BT_4045.
- NADP+ => NADPH. Isocitrate + NADP+ <=> 2-Oxoglutarate + CO2 + NADPH + H+ (R00267, EC 1.1.1.42). Catalysed by isocitrate dehydrogenase: BT_2071.
- NADP+ => NADPH. 6-Phospho-D-gluconate + NADP+ <=> D-Ribulose 5-phosphate + CO2 + NADPH + H+ (R01528, EC 1.1.1.44). Catalysed by 6-phosphogluconate dehydrogenase: BT_1222.
- NADP+ => NADPH. beta-D-Glucose 6-phosphate + NADP+ <=> D-Glucono-1,5-lactone 6-phosphate + NADPH + H+ (R02736, EC 1.1.1.363, 1.1.1.49). Catalysed by glucose-6-phosphate 1-dehydrogenase: BT_1221.
